Organism: Pseudohongiella acticola. Proteins placed by automatic annotation (unreviewed entries).

Sub-pathway: XMP from IMP
Step 1 of 1: IMP dehydrogenase (EC 1.1.1.205). Genes: guaB (PHACT_02870, A0A1E8CIU1)
  IMP + NAD(+) + H2O = XMP + NADH + H(+) [RHEA:11708]

Pathway: XMP biosynthesis via de novo pathway (purine metabolism) in Pseudohongiella acticola.
